L-arginine biosynthesis in Nitrosomonas communis

Class: Amino-acid biosynthesis. Proteins placed by automatic annotation (unreviewed entries).

Sub-pathway: N(2)-acetyl-L-ornithine from L-glutamate
Step 1 of 4: amino-acid N-acetyltransferase (EC 2.3.1.1). Genes: argA (AAW31_12010, A0A0F7KHL5), argA (SAMN05421863_10351, A0A1I4RSL0)
  L-glutamate + acetyl-CoA = N-acetyl-L-glutamate + CoA + H(+) [RHEA:24292]
Step 1 of 4: amino-acid N-acetyltransferase (EC 2.3.1.1); glutamate N-acetyltransferase (EC 2.3.1.35). Genes: argJ (AAW31_09125, A0A0F7KGJ4), argJ (SAMN05421863_100159, A0A1I4ITN4)
  L-glutamate + acetyl-CoA = N-acetyl-L-glutamate + CoA + H(+) [RHEA:24292]
  N(2)-acetyl-L-ornithine + L-glutamate = N-acetyl-L-glutamate + L-ornithine [RHEA:15349]
Step 2 of 4: acetylglutamate kinase (EC 2.7.2.8). Genes: argB (AAW31_17635, A0A0F7KK41), argB (SAMN05421863_102053, A0A1I4PIH6)
  N-acetyl-L-glutamate + ATP = N-acetyl-L-glutamyl 5-phosphate + ADP [RHEA:14629]
Step 3 of 4: N-acetyl-gamma-glutamyl-phosphate reductase (EC 1.2.1.38). Genes: argC (AAW31_16315, A0A0F7KEY2), argC (SAMN05421863_10765, A0A1I4V4Y0)
  N-acetyl-L-glutamate 5-semialdehyde + phosphate + NADP(+) = N-acetyl-L-glutamyl 5-phosphate + NADPH + H(+) [RHEA:21588]
Step 4 of 4: acetylornithine transaminase (EC 2.6.1.11). Genes: argD (AAW31_16740, A0A0F7KF80), argD (SAMN05421863_10507, A0A1I4TEZ9)
  N(2)-acetyl-L-ornithine + 2-oxoglutarate = N-acetyl-L-glutamate 5-semialdehyde + L-glutamate [RHEA:18049]

Sub-pathway: carbamoyl phosphate from bicarbonate
Step 1 of 1: carbamoyl-phosphate synthase (glutamine-hydrolyzing) (EC 6.3.5.5). Genes: carA (AAW31_05800, A0A0F7KCY0), carA (SAMN05421863_10105, A0A1I4MFW7)
  hydrogencarbonate + L-glutamine + 2 ATP + H2O = carbamoyl phosphate + L-glutamate + 2 ADP + phosphate + 2 H(+) [RHEA:18633]
  L-glutamine + H2O = L-glutamate + NH4(+) [RHEA:15889]
Step 1 of 1: carbamoyl-phosphate synthase (glutamine-hydrolyzing) (EC 6.3.5.5); carbamoyl-phosphate synthase (ammonia) (EC 6.3.4.16). Genes: carB (AAW31_05795, A0A0F7KAT3), carB (SAMN05421863_10106, A0A1I4MG16)
  hydrogencarbonate + L-glutamine + 2 ATP + H2O = carbamoyl phosphate + L-glutamate + 2 ADP + phosphate + 2 H(+) [RHEA:18633]
  hydrogencarbonate + NH4(+) + 2 ATP = carbamoyl phosphate + 2 ADP + phosphate + 2 H(+) [RHEA:18029]

Sub-pathway: L-arginine from L-ornithine and carbamoyl phosphate
Step 1 of 3: ornithine carbamoyltransferase (EC 2.1.3.3). Genes: AAW31_16735 (A0A0F7KJG7), SAMN05421863_10506 (A0A1I4TEQ4)
  carbamoyl phosphate + L-ornithine = L-citrulline + phosphate + H(+) [RHEA:19513]
Step 2 of 3: argininosuccinate synthase (EC 6.3.4.5). Genes: argG (AAW31_16730, A0A0F7KIZ1), argG (SAMN05421863_10505, A0A1I4TET8)
  L-citrulline + L-aspartate + ATP = 2-(N(omega)-L-arginino)succinate + AMP + diphosphate + H(+) [RHEA:10932]
Step 3 of 3: argininosuccinate lyase (EC 4.3.2.1). Genes: argH (AAW31_03405, A0A0F7KD26), argH (SAMN05421863_104418, A0A1I4SX46)
  2-(N(omega)-L-arginino)succinate = fumarate + L-arginine [RHEA:24020]
